Inositol phosphate metabolism - Microbacterium lushaniae
KEGG pathway mlz00562
Organism: Microbacterium lushaniae (Prokaryotes > Bacteria > Actinomycetota > Microbacterium)
The steps and any description are KEGG's general ones. This genome's genes are matched to them by orthology.
Class: Metabolism > Carbohydrate metabolism

Reactions:
* 1D-myo-Inositol 3-phosphate => myo-Inositol. 1D-myo-Inositol 3-phosphate + H2O <=> myo-Inositol + Orthophosphate (R01187, EC 3.1.3.25). Catalysed by myo-inositol-1(or 4)-monophosphatase: F6J85_13925.
* Inositol 1-phosphate => myo-Inositol. Inositol 1-phosphate + H2O <=> myo-Inositol + Orthophosphate (R01185, EC 3.1.3.25). Catalysed by myo-inositol-1(or 4)-monophosphatase: F6J85_13925.
* myo-Inositol <=> 2,4,6/3,5-Pentahydroxycyclohexanone. myo-Inositol + NAD+ <=> 2,4,6/3,5-Pentahydroxycyclohexanone + NADH + H+ (R01183, EC 1.1.1.18). Catalysed by myo-inositol 2-dehydrogenase / D-chiro-inositol 1-dehydrogenase: F6J85_03540.
* 2,4,6/3,5-Pentahydroxycyclohexanone <=> 3D-3,5/4-Trihydroxycyclohexane-1,2-dione. 2,4,6/3,5-Pentahydroxycyclohexanone <=> 3D-3,5/4-Trihydroxycyclohexane-1,2-dione + H2O (R02782, EC 4.2.1.44). Catalysed by inosose dehydratase: F6J85_03535.
* 3D-3,5/4-Trihydroxycyclohexane-1,2-dione => 5-Deoxy-D-glucuronate. 3D-3,5/4-Trihydroxycyclohexane-1,2-dione + H2O <=> 5-Deoxy-D-glucuronate (R08603, EC 3.7.1.22). Catalysed by 3D-(3,5/4)-trihydroxycyclohexane-1,2-dione acylhydrolase (decyclizing): iolD (F6J85_03530).
* 5-Deoxy-D-glucuronate <=> 2-Deoxy-5-keto-D-gluconic acid (R08503, EC 5.3.1.30). Catalysed by 5-deoxy-glucuronate isomerase: iolB (F6J85_03525).
* 2-Deoxy-5-keto-D-gluconic acid => 2-Deoxy-5-keto-D-gluconic acid 6-phosphate. 2-Deoxy-5-keto-D-gluconic acid + ATP <=> 2-Deoxy-5-keto-D-gluconic acid 6-phosphate + ADP (R05661, EC 2.7.1.92). Catalysed by 5-dehydro-2-deoxygluconokinase: iolC (F6J85_03510).
* 3-Oxopropanoate => Acetyl-CoA. 3-Oxopropanoate + CoA + NAD+ <=> Acetyl-CoA + CO2 + NADH + H+ (R00705, EC 1.2.1.18, 1.2.1.27). Catalysed by malonate-semialdehyde dehydrogenase (acetylating) / methylmalonate-semialdehyde dehydrogenase: F6J85_03520, F6J85_14675.
* 3-Oxopropanoate => Acetyl-CoA. 3-Oxopropanoate + CoA + NADP+ <=> Acetyl-CoA + CO2 + NADPH + H+ (R00706, EC 1.2.1.18). Catalysed by malonate-semialdehyde dehydrogenase (acetylating) / methylmalonate-semialdehyde dehydrogenase: F6J85_03520, F6J85_14675.
* Glycerone phosphate => D-Glyceraldehyde 3-phosphate. D-Glyceraldehyde 3-phosphate <=> Glycerone phosphate (R01015, EC 5.3.1.1). Catalysed by triosephosphate isomerase (TIM): F6J85_02235, F6J85_07410.
* myo-Inositol 4-phosphate => myo-Inositol. myo-Inositol 4-phosphate + H2O <=> myo-Inositol + Orthophosphate (R01186, EC 3.1.3.25). Catalysed by myo-inositol-1(or 4)-monophosphatase: F6J85_13925.
* 1D-chiro-Inositol <=> 1-Keto-D-chiro-inositol. 1D-chiro-Inositol + NAD+ <=> 1-Keto-D-chiro-inositol + NADH + H+ (R09951, EC 1.1.1.369). Catalysed by myo-inositol 2-dehydrogenase / D-chiro-inositol 1-dehydrogenase: F6J85_03540.
